One subsystem of EMBL GEMs Algibacter lectus DSM 15365, a genome-scale metabolic model of Algibacter lectus DSM 15365: 52 reactions and 23 genes.
The model file names no subsystems; reactions are grouped by the subsystem or pathway that their identifiers have in BiGG, VMH, KEGG or MetaCyc, so a group may be only a fragment of its pathway.

reaction | equation | compartment | EC | gene rule | PMID
2 Phosphoglycolate transport inout via proton symport | H+ [extracellular space] + 2-Phosphoglycolate [extracellular space] <=> 2-Phosphoglycolate [cytosol] + H+ [cytosol] | several | - | - | -
5 Methylthio D ribose transport inout via proton symport | 5-Methylthio-D-ribose [extracellular space] + H+ [extracellular space] <=> 5-Methylthio-D-ribose [cytosol] + H+ [cytosol] | several | - | - | -
Adenosine transport in via proton symport | Adenosine [extracellular space] + H+ [extracellular space] => Adenosine [cytosol] + H+ [cytosol] | several | - | DFQ06_RS08730 | -
L-arabinose transport via proton symport | L-Arabinose [extracellular space] + H+ [extracellular space] <=> L-Arabinose [cytosol] + H+ [cytosol] | several | - | DFQ06_RS13195 | -
L asparagine reversible transport via proton symport | L-Asparagine [extracellular space] + H+ [extracellular space] <=> L-Asparagine [cytosol] + H+ [cytosol] | several | - | - | -
Cadminum transport out via antiport | Cadmium [cytosol] + H+ [extracellular space] + Potassium [extracellular space] => H+ [cytosol] + Potassium [cytosol] + Cadmium [extracellular space] | several | - | DFQ06_RS10725 | -
Citrate transport in via Ni complex | Citrate [extracellular space] + H+ [extracellular space] + Nickel [extracellular space] => Citrate [cytosol] + H+ [cytosol] + Nickel [cytosol] | several | - | - | -
Cobalt (Co+2) transport via diffusion (extracellular to cytoplasm) | Co2+ [cytosol] <=> Co2+ [extracellular space] | several | - | WP_074935724.1 | -
Cytosine transport in via proton symport | Cytosine [extracellular space] + H+ [extracellular space] => Cytosine [cytosol] + H+ [cytosol] | several | - | WP_074935918.1 | -
Copper export via ATPase | ATP [cytosol] + Cu2+ [cytosol] + H2O [cytosol] => ADP [cytosol] + H+ [cytosol] + Phosphate [cytosol] + Cu2+ [extracellular space] | several | 3.6.3.4 | WP_074939598.1 | -
Cytidine transport in via proton symport | Cytidine [extracellular space] + H+ [extracellular space] => Cytidine [cytosol] + H+ [cytosol] | several | - | DFQ06_RS08730 | -
Diacetyl transport out via proton antiport | H+ [extracellular space] + Diacetyl [cytosol] => H+ [cytosol] + Diacetyl [extracellular space] | several | - | - | -
D-alanine transport via proton symport | D-Alanine [extracellular space] + H+ [extracellular space] <=> D-Alanine [cytosol] + H+ [cytosol] | several | - | DFQ06_RS00840 | -
Dihydroxyacetone transport via facilitated diffusion | Dihydroxyacetone [extracellular space] <=> Dihydroxyacetone [cytosol] | several | - | - | -
D-serine transport via proton symport | H+ [extracellular space] + D-Serine [extracellular space] <=> H+ [cytosol] + D-Serine [cytosol] | several | - | DFQ06_RS00840 | -
Iron (II) transport via ABC system | ATP [cytosol] + H2O [cytosol] + Fe2+ [extracellular space] => ADP [cytosol] + Fe2+ [cytosol] + H+ [cytosol] + Phosphate [cytosol] | several | - | era or feoB | -
D-fructose transport in via proton symport (periplasm) | D-Fructose [periplasm] + H+ [periplasm] => D-Fructose [cytosol] + H+ [cytosol] | several | - | DFQ06_RS13195 | -
D galactose transport in via proton symport | D-Galactose [extracellular space] + H+ [extracellular space] => D-Galactose [cytosol] + H+ [cytosol] | several | - | DFQ06_RS13195 or DFQ06_RS14365 | -
Galactitol transport via PEP:Pyr PTS | Phosphoenolpyruvate [cytosol] + Galactitol [extracellular space] => Galactitol 1-phosphate [cytosol] + Pyruvate [cytosol] | several | - | - | -
D-galacturonate transport via proton symport, reversible | D-Galacturonate [extracellular space] + H+ [extracellular space] <=> D-Galacturonate [cytosol] + H+ [cytosol] | several | - | DFQ06_RS12565 | -
D-glucuronate transport via proton symport, reversible | D-Glucuronate [extracellular space] + H+ [extracellular space] <=> D-Glucuronate [cytosol] + H+ [cytosol] | several | - | DFQ06_RS12565 | -
Glucan transport via ATP transporter | ATP [cytosol] + H2O [cytosol] + Beta-1,3/1,4-glucan (Barley, n=6, Glc beta1->3,4 Glc) [extracellular space] => ADP [cytosol] + H+ [cytosol] + Phosphate [cytosol] + Beta-1,3/1,4-glucan (Barley, n=6, Glc beta1->3,4 Glc) [cytosol] | several | - | - | -
Glucan transport via ATP transporter | ATP [cytosol] + H2O [cytosol] + Beta-1,3/1,4-glucan (Barley, n=4, Glc beta1->3,4 Glc) [extracellular space] => ADP [cytosol] + H+ [cytosol] + Phosphate [cytosol] + Beta-1,3/1,4-glucan (Barley, n=4, Glc beta1->3,4 Glc) [cytosol] | several | - | - | -
L glutamate transport via proton symport  reversible | L-Glutamate [extracellular space] + H+ [extracellular space] <=> L-Glutamate [cytosol] + H+ [cytosol] | several | - | DFQ06_RS12905 | -
Na+/glutamate symport | L-Glutamate [extracellular space] + Sodium [extracellular space] => L-Glutamate [cytosol] + Sodium [cytosol] | several | - | DFQ06_RS12905 | -
Glycine betaine transport via proton symport, reversible | Glycine betaine [extracellular space] + H+ [extracellular space] <=> Glycine betaine [cytosol] + H+ [cytosol] | several | - | WP_083415720.1 | -
Hexadecanoate transport via proton symport | H+ [periplasm] + Hexadecanoate (n-C16:0) [periplasm] => H+ [cytosol] + Hexadecanoate (n-C16:0) [cytosol] | several | - | WP_083415832.1 | -
Inositol transport in via proton symport | H+ [extracellular space] + Myo-Inositol [extracellular space] <=> H+ [cytosol] + Myo-Inositol [cytosol] | several | - | - | -
Potassium transport via uniport (facilitated diffusion) | Potassium [extracellular space] => Potassium [cytosol] | several | - | DFQ06_RS02410 | -
Laminoribiose transport via ABC-transporter | ATP [cytosol] + H2O [cytosol] + Laminaribiose [extracellular space] => ADP [cytosol] + H+ [cytosol] + Phosphate [cytosol] + Laminaribiose [cytosol] | several | - | - | -
MALTHPabc | ATP [cytosol] + H2O [cytosol] + Maltoheptaose [extracellular space] => ADP [cytosol] + H+ [cytosol] + Maltoheptaose [cytosol] + Phosphate [cytosol] | several | - | - | -
Mannotetraose transport via ABC transporter | ATP [cytosol] + H2O [cytosol] + Mannotetraose [extracellular space] => ADP [cytosol] + H+ [cytosol] + Phosphate [cytosol] + Mannotetraose [cytosol] | several | - | - | -
Magnesium transport in/out via permease (no H+) | Magnesium [extracellular space] => Magnesium [cytosol] | several | - | WP_074935724.1 or mgtE | -
Manganese transport via ABC system | ATP [cytosol] + H2O [cytosol] + Mn2+ [extracellular space] => ADP [cytosol] + H+ [cytosol] + Mn2+ [cytosol] + Phosphate [cytosol] | several | 3.6.3.35 | DFQ06_RS10300 and WP_042502361.1 and DFQ06_RS10290 and DFQ06_RS10310 | -
Manganese transport in via proton symport | H+ [extracellular space] + Mn2+ [extracellular space] => H+ [cytosol] + Mn2+ [cytosol] | several | - | WP_074935309.1 | -
Ammonia ireversible transport (periplasm) | H+ [periplasm] + Ammonium [periplasm] => H+ [cytosol] + Ammonium [cytosol] | several | - | WP_074936839.1 | -
O-antigen unit (O5) translocase | H+ [periplasm] + Undecaprenyl diphosphate galactose-rhamnose-mannose-abequose-acetyl [cytosol] => H+ [cytosol] + Undecaprenyl diphosphate galactose-rhamnose-mannose-abequose-acetyl [periplasm] | several | - | - | -
O-antigen unit (O5) translocase | Undecaprenyl diphosphate galactose-rhamnose-mannose-abequose-acetyl [periplasm] => Undecaprenyl diphosphate galactose-rhamnose-mannose-abequose-acetyl [extracellular space] | several | - | - | -
Octadecenoate transport via proton symport | H+ [periplasm] + Octadecenoate (n-C18:1) [periplasm] => H+ [cytosol] + Octadecenoate (n-C18:1) [cytosol] | several | - | - | -
Sulfate transport in via proton symport | H+ [extracellular space] + Sulfate [extracellular space] => H+ [cytosol] + Sulfate [cytosol] | several | - | WP_074940068.1 | -
Sulfur diffusion | Sulfur [extracellular space] <=> Sulfur [cytosol] | several | - | none (spontaneous) | -
Thymidine transport in via proton symport | H+ [extracellular space] + Thymidine [extracellular space] => H+ [cytosol] + Thymidine [cytosol] | several | - | DFQ06_RS08730 | -
Trehalose transport via PEP:Pyr PTS | Phosphoenolpyruvate [cytosol] + Trehalose [extracellular space] => Pyruvate [cytosol] + Alpha,alpha'-Trehalose 6-phosphate [cytosol] | several | 2.7.1.69 | - | -
Tetradecanoate transport via proton symport | H+ [periplasm] + Tetradecanoate (n-C14:0) [periplasm] => H+ [cytosol] + Tetradecanoate (n-C14:0) [cytosol] | several | - | - | -
Urate permease | H+ [extracellular space] + Urate [extracellular space] <=> H+ [cytosol] + Urate [cytosol] | several | - | - | -
Xylotriose ABC transport | ATP [cytosol] + H2O [cytosol] + Xylotriose [extracellular space] => ADP [cytosol] + H+ [cytosol] + Phosphate [cytosol] + Xylotriose [cytosol] | several | - | - | -
Oligo-xylan ABC transport | ATP [cytosol] + H2O [cytosol] + Xylan (4 backbone units, 1 glcur side chain) [extracellular space] => ADP [cytosol] + H+ [cytosol] + Phosphate [cytosol] + Xylan (4 backbone units, 1 glcur side chain) [cytosol] | several | - | - | -
Xylobiose ABC transport | ATP [cytosol] + H2O [cytosol] + Xylobiose [extracellular space] => ADP [cytosol] + H+ [cytosol] + Phosphate [cytosol] + Xylobiose [cytosol] | several | - | - | -
D-xylose transport in via proton symport | H+ [extracellular space] + D-Xylose [extracellular space] => H+ [cytosol] + D-Xylose [cytosol] | several | - | DFQ06_RS13195 | -
Zinc transport out via antiport | Zinc [cytosol] + H+ [extracellular space] + Potassium [extracellular space] => H+ [cytosol] + Potassium [cytosol] + Zinc [extracellular space] | several | - | DFQ06_RS10725 | -
Nitrite transport in via proton symport, reversible | H+ [extracellular space] + Nitrite [extracellular space] <=> H+ [cytosol] + Nitrite [cytosol] | several | - | - | -
Nitrate transport in via nitrite antiport | Nitrite [cytosol] + Nitrate [extracellular space] => Nitrate [cytosol] + Nitrite [extracellular space] | several | - | - | -

Genes: DFQ06_RS08730, DFQ06_RS13195, DFQ06_RS10725, WP_074935724.1, WP_074935918.1, WP_074939598.1, DFQ06_RS00840, era, feoB, DFQ06_RS14365, DFQ06_RS12565, DFQ06_RS12905, WP_083415720.1, WP_083415832.1, DFQ06_RS02410, mgtE, DFQ06_RS10300, WP_042502361.1, DFQ06_RS10290, DFQ06_RS10310, WP_074935309.1, WP_074936839.1, WP_074940068.1

Subsystem: Transport